Cellular respiration > oxidative phosphorylation > ATP synthase complex > assembly > chaperone (ATP10)
Davidia involucrata, MapMan bin assignment (PLAZA 5.0)

Identifier: 2.4.6.3.1
Parent bin: Cellular respiration > oxidative phosphorylation > ATP synthase complex > assembly

Genes assigned to this bin (1):
- Dinv29396
